Organism: Callithrix jacchus

Ligands in cell-cell communication lists:
- C4A: listed by ConnectomeDB2025; inferred from the human pair; PMID 28973891
- F2: listed by ConnectomeDB2025; inferred from the human pair; PMID 12732212

Receptor: F2RL3